One subsystem of EMBL GEMs Beggiatoa alba B18LD, a genome-scale metabolic model of Beggiatoa alba B18LD: 40 reactions and 44 genes.
The model file names no subsystems; reactions are grouped by the subsystem or pathway that their identifiers have in BiGG, VMH, KEGG or MetaCyc, so a group may be only a fragment of its pathway.

reaction | equation | compartment | EC | gene rule | PMID
3  AMP transport inout via proton symport | 3'-AMP [extracellular space] + H+ [extracellular space] <-> H+ [cytosol] + 3'-AMP [cytosol] | several | - | - | -
Beta Alanine transport in via proton symport | Beta-Alanine [extracellular space] + H+ [extracellular space] -> Beta-Alanine [cytosol] + H+ [cytosol] | several | - | - | -
Calcium efflux  via ABC system | ATP [cytosol] + Calcium [cytosol] + H2O [cytosol] -> ADP [cytosol] + H+ [cytosol] + Phosphate [cytosol] + Calcium [extracellular space] | several | 3.6.3, 3.6.3.8 | WP_002690123.1 | -
Cadmium transport out via ABC system | ATP [cytosol] + Cadmium [cytosol] + H2O [cytosol] -> ADP [cytosol] + H+ [cytosol] + Phosphate [cytosol] + Cadmium [extracellular space] | several | 3.6.3.46 | WP_002682480.1 | -
Cadminum transport out via antiport | Cadmium [cytosol] + H+ [extracellular space] + Potassium [extracellular space] -> H+ [cytosol] + Potassium [cytosol] + Cadmium [extracellular space] | several | - | WP_002691634.1 | -
Citrate transport in via Mn complex | Citrate [extracellular space] + H+ [extracellular space] + Mn2+ [extracellular space] -> Citrate [cytosol] + H+ [cytosol] + Mn2+ [cytosol] | several | - | - | -
Citrate transport in via Ni complex | Citrate [extracellular space] + H+ [extracellular space] + Nickel [extracellular space] -> Citrate [cytosol] + H+ [cytosol] + Nickel [cytosol] | several | - | - | -
COAt | CoA [extracellular space] <-> CoA [cytosol] | several | - | - | -
Chromate transport out via proton antiport | H+ [extracellular space] + Chromate [cytosol] -> H+ [cytosol] + Chromate [extracellular space] | several | - | - | -
Copper export via ATPase | ATP [cytosol] + Cu2+ [cytosol] + H2O [cytosol] -> ADP [cytosol] + H+ [cytosol] + Phosphate [cytosol] + Cu2+ [extracellular space] | several | 3.6.3.4 | WP_002682480.1 or WP_002684442.1 | -
Iron (II) transport via ABC system | ATP [cytosol] + H2O [cytosol] + Fe2+ [extracellular space] -> ADP [cytosol] + Fe2+ [cytosol] + H+ [cytosol] + Phosphate [cytosol] | several | - | WP_002682488.1 or WP_002686200.1 | -
D-fructose transport via PEP:Pyr PTS | Phosphoenolpyruvate [cytosol] + D-Fructose [extracellular space] -> D-Fructose 1-phosphate [cytosol] + Pyruvate [cytosol] | several | - | WP_002691044.1 or (WP_002686049.1 and WP_002686050.1 and WP_002691044.1) | -
D-galacturonate transport via proton symport, reversible | D-Galacturonate [extracellular space] + H+ [extracellular space] <-> D-Galacturonate [cytosol] + H+ [cytosol] | several | - | WP_002683498.1 | -
D-glucuronate transport via proton symport, reversible | D-Glucuronate [extracellular space] + H+ [extracellular space] <-> D-Glucuronate [cytosol] + H+ [cytosol] | several | - | WP_002683498.1 | -
Glycine transport via ABC system | ATP [cytosol] + H2O [cytosol] + Glycine [periplasm] -> ADP [cytosol] + Glycine [cytosol] + H+ [cytosol] + Phosphate [cytosol] | several | - | WP_002690242.1 and WP_002690243.1 and WP_002690738.1 and WP_002690930.1 | -
Glycogen transport in | Glycogen [extracellular space] -> Glycogen [cytosol] | several | - | - | -
Hexadecanoate transport via proton symport | H+ [periplasm] + Hexadecanoate (n-C16:0) [periplasm] -> H+ [cytosol] + Hexadecanoate (n-C16:0) [cytosol] | several | - | WP_002682724.1 | -
Ydroxyphenylacetate transport in via proton symporter | H+ [extracellular space] + 4-Hydroxyphenylacetate [extracellular space] <-> H+ [cytosol] + 4-Hydroxyphenylacetate [cytosol] | several | - | - | -
Potassium ABC transporter | ATP [cytosol] + H2O [cytosol] + Potassium [extracellular space] -> ADP [cytosol] + H+ [cytosol] + Potassium [cytosol] + Phosphate [cytosol] | several | 3.6.3.12 | WP_002684307.1 and WP_002684308.1 and WP_002684309.1 | -
Maltose transport via ABC system | ATP [cytosol] + H2O [cytosol] + Maltose [extracellular space] -> ADP [cytosol] + H+ [cytosol] + Maltose [cytosol] + Phosphate [cytosol] | several | 3.6.3.19 | - | -
D-mannose transport via PEP:Pyr PTS | Phosphoenolpyruvate [cytosol] + D-Mannose [extracellular space] -> D-Mannose 6-phosphate [cytosol] + Pyruvate [cytosol] | several | - | WP_002686049.1 and WP_002686050.1 and WP_002691044.1 | -
Magnesium transport in/out via permease (no H+) | Magnesium [extracellular space] -> Magnesium [cytosol] | several | - | WP_002684262.1 or WP_002685562.1 or WP_002691543.1 | -
Molybdate transport via ABC system | ATP [cytosol] + H2O [cytosol] + Molybdate [extracellular space] -> ADP [cytosol] + H+ [cytosol] + Molybdate [cytosol] + Phosphate [cytosol] | several | 3.6.3.29 | WP_002683868.1 or (WP_002689942.1 and WP_002690280.1 and WP_002690282.1 and WP_002690285.1) | -
Methanesulfonate transport via ABC system | ATP [cytosol] + H2O [cytosol] + Methanesulfonate [extracellular space] -> ADP [cytosol] + H+ [cytosol] + Methanesulfonate [cytosol] + Phosphate [cytosol] | several | - | WP_002683536.1 and WP_002685132.1 and WP_002685133.1 | -
Sodium proton antiporter (H:NA is 2) | Sodium [cytosol] + 2 H+ [extracellular space] -> 2 H+ [cytosol] + Sodium [extracellular space] | several | - | WP_002690803.1 | -
Ammonia ireversible transport (periplasm) | H+ [periplasm] + Ammonium [periplasm] -> H+ [cytosol] + Ammonium [cytosol] | several | - | WP_002683287.1 or WP_002690720.1 | -
O-antigen unit (O5) translocase | H+ [periplasm] + Undecaprenyl diphosphate galactose-rhamnose-mannose-abequose-acetyl [cytosol] -> H+ [cytosol] + Undecaprenyl diphosphate galactose-rhamnose-mannose-abequose-acetyl [periplasm] | several | - | - | -
O-antigen unit (O5) translocase | Undecaprenyl diphosphate galactose-rhamnose-mannose-abequose-acetyl [periplasm] -> Undecaprenyl diphosphate galactose-rhamnose-mannose-abequose-acetyl [extracellular space] | several | - | - | -
Octadecanoate transport via proton symport | H+ [periplasm] + Octadecanoate (n-C18:0) [periplasm] -> H+ [cytosol] + Octadecanoate (n-C18:0) [cytosol] | several | - | WP_002690713.1 | -
Octadecenoate transport via proton symport | H+ [periplasm] + Octadecenoate (n-C18:1) [periplasm] -> H+ [cytosol] + Octadecenoate (n-C18:1) [cytosol] | several | - | WP_002690713.1 | -
Phosphate transport in/out via three Na+ symporter | 3 Sodium [extracellular space] + Phosphate [extracellular space] -> 3 Sodium [cytosol] + Phosphate [cytosol] | several | - | WP_002690608.1 | -
Putrescine transport via ABC system | ATP [cytosol] + H2O [cytosol] + Putrescine [extracellular space] -> ADP [cytosol] + H+ [cytosol] + Phosphate [cytosol] + Putrescine [cytosol] | several | 3.6.3.31 | WP_002682550.1 and WP_002682931.1 and WP_002682933.1 and WP_002682934.1 | -
Ferredoxin:NAD oxidoreductase ( 2 protons traslocation) | 3 H+ [cytosol] + NAD+ [cytosol] + Ferredoxin (reduced form 4:2) [cytosol] -> NADH [cytosol] + 2 H+ [extracellular space] + Ferredoxin (oxidized form 4:2) [cytosol] | several | - | WP_002683033.1 and WP_002683034.1 and WP_002683035.1 and WP_002683036.1 and WP_002683037.1 and WP_002686099.1 | -
Sulfur diffusion | Sulfur [extracellular space] <-> Sulfur [cytosol] | several | - | none (spontaneous) | -
Sulfate transport via ABC system | ATP [cytosol] + H2O [cytosol] + Sulfate [extracellular space] -> ADP [cytosol] + H+ [cytosol] + Phosphate [cytosol] + Sulfate [cytosol] | several | 3.6.3.25 | WP_002689942.1 and WP_002690280.1 and WP_002690282.1 and WP_002690285.1 | -
Tartrate/succinate antiporter | Succinate [cytosol] + L-tartrate [extracellular space] <-> L-tartrate [cytosol] + Succinate [extracellular space] | several | - | - | -
Taurine transport via ABC system | ATP [cytosol] + H2O [cytosol] + Taurine [extracellular space] -> ADP [cytosol] + H+ [cytosol] + Phosphate [cytosol] + Taurine [cytosol] | several | 3.6.3.36 | WP_002683536.1 and WP_002685132.1 and WP_002685133.1 | -
Thiosulfate transport via ABC system | ATP [cytosol] + H2O [cytosol] + Thiosulfate [extracellular space] -> ADP [cytosol] + H+ [cytosol] + Phosphate [cytosol] + Thiosulfate [cytosol] | several | 3.6.3.25 | WP_002689942.1 and WP_002690280.1 and WP_002690282.1 and WP_002690285.1 | -
Urate permease | H+ [extracellular space] + Urate [extracellular space] <-> H+ [cytosol] + Urate [cytosol] | several | - | - | -
Zinc transport out via antiport | Zinc [cytosol] + H+ [extracellular space] + Potassium [extracellular space] -> H+ [cytosol] + Potassium [cytosol] + Zinc [extracellular space] | several | - | WP_002691634.1 | -

Subsystem: Transport